Galactose metabolism in Buceros rhinoceros silvestris

Class: Carbohydrate metabolism. Proteins placed by automatic annotation (unreviewed entries).

Member: UDP-glucose--hexose-1-phosphate uridylyltransferase (EC 2.7.7.12). Genes: N320_05277 (A0A091GWM3)
  alpha-D-galactose 1-phosphate + UDP-alpha-D-glucose = alpha-D-glucose 1-phosphate + UDP-alpha-D-galactose [RHEA:13989]
Member: aldose 1-epimerase (EC 5.1.3.3). Genes: N320_03279 (A0A091HDB4)
  alpha-D-galactose = beta-D-galactose [RHEA:28675]
